3-chlorocatechol degradation in Caballeronia arationis

Class: Aromatic compound metabolism. Proteins placed by automatic annotation (unreviewed entries).

Other members. Genes: SAMN05446927_6994 (A0A7Z7IEH1), SAMN05446927_2684 (A0A7Z7N2W0)
